# Acidaminobacterium chupaoyuni LBM23126

Carbohydrate-active enzymes of this genome, by CAZy family (locus or protein name [GenBank protein]).
Taxonomy ID: 3381350
Lineage: cellular organisms; Bacteria; Bacillati; Bacillota; Clostridia; Eubacteriales; Oscillospiraceae; Acidaminobacterium
Glycoside Hydrolases (GH) in 3 proteins; GlycosylTransferases (GT) in 7 proteins; Carbohydrate Esterases (CE) in 3 proteins; Carbohydrate-Binding Modules (CBM) in 1 proteins

GH3
  ACJA3I_03595 [XOU02309.1]
GH18
  ACJA3I_03100 [XOU02214.1]
GH25
  ACJA3I_08295 [XOU01040.1]
GT4
  ACJA3I_02800 (CsaB) [XOU02155.1]
GT26
  ACJA3I_08545 [XOU01089.1]
GT28
  ACJA3I_05445 (MurG) [XOU02656.1]
  ACJA3I_09145 [XOU02755.1]
GT51
  ACJA3I_09590 [XOU01278.1]
GT119
  ACJA3I_05440 (FtsW) (fragment) [XOU02655.1]
  ACJA3I_07985 [XOU00985.1]
CE4
  ACJA3I_03270 (PdaA) [XOU02248.1]
  ACJA3I_10680 [XOU01483.1]
CE9
  ACJA3I_03900 (NagA) [XOU02369.1]
CBM50
  ACJA3I_04135 [XOU02413.1]